Organism: Chromohalobacter marismortui. Proteins placed by automatic annotation (unreviewed entries).

Sub-pathway: betaine from betaine aldehyde
Step 1 of 1: betaine-aldehyde dehydrogenase (EC 1.2.1.8); choline dehydrogenase (EC 1.1.99.1). Genes: betA (C8E00_101351, A0A4R7NUZ2)
  betaine aldehyde + NAD(+) + H2O = glycine betaine + NADH + 2 H(+) [RHEA:15305]
  choline + A = betaine aldehyde + AH2 [RHEA:17433]
Step 1 of 1: betaine-aldehyde dehydrogenase (EC 1.2.1.8). Genes: betB (C8E00_101352, A0A4V3F4E0)
  betaine aldehyde + NAD(+) + H2O = glycine betaine + NADH + 2 H(+) [RHEA:15305]
  betaine aldehyde + NADP(+) + H2O = glycine betaine + NADPH + 2 H(+) [RHEA:30067]

Not placed at a step:
Other members. Genes: betI (C8E00_101353, A0A4R7NV81)

Pathway: betaine biosynthesis via choline pathway (amine and polyamine biosynthesis) in Chromohalobacter marismortui.
